Rhodobacter sphaeroides 2.4.1: enzymatic reactions outside pathways, EC 6.2

Source: GCF_000012905Cyc

Reactions:
- (25S)-3-oxocholest-4-en-26-oate + ATP + coenzyme A => (25S)-3-oxocholest-4-en-26-oyl-CoA + AMP + diphosphate (EC 6.2.1.42; RXN-12702)
   enzyme: acyl-CoA synthetase, encoded by RSP_2255
- ATP + isovalerate + coenzyme A => diphosphate + AMP + isovaleryl-CoA (EC 6.2.1.1; RXN-18446)
   enzyme: acetyl-coenzyme A synthetase, encoded by RSP_0579
- 3-[(3aS,4S,7aS)-7a-methyl-1,5-dioxo-octahydro-1H-inden-4-yl]propanoate + ATP + coenzyme A => 3-[(3aS,4S,7aS)-7a-methyl-1,5-dioxo-octahydro-1H-inden-4-yl]propanoyl-CoA + AMP + diphosphate (EC 6.2.1.41; RXN-12746)
   enzyme: acyl-CoA synthetase, encoded by RSP_2255
- ATP + isobutanoate + coenzyme A => diphosphate + AMP + isobutanoyl-CoA (EC 6.2.1.1; RXN-18447)
   enzyme: acetyl-coenzyme A synthetase, encoded by RSP_0579
- succinate + coenzyme A + ATP <=> succinyl-CoA + ADP + phosphate (EC 6.2.1.5; SUCCCOASYN-RXN)
   enzyme: succinyl-CoA synthetase (ADP-forming), encoded by sucC (RSP_0967) + sucD (RSP_0966)
- ATP + 2-methylbutanoate + coenzyme A => diphosphate + AMP + 2-methylbutanoyl-CoA (EC 6.2.1.1; RXN-18448)
   enzyme: acetyl-coenzyme A synthetase, encoded by RSP_0579
